Reactions with no subsystem in Sphingomonas echinoides ATCC 14820
Subsystem of EMBL GEMs Sphingomonas echinoides ATCC 14820, a genome-scale metabolic model of Sphingomonas echinoides ATCC 14820. It holds 19 reactions and 10 genes.

1. 4 carboxymuconolactone decarboxylase (CMLDC), EC 4.1.1.44
   4-Carboxymuconolactone -> CO2 + H+ + 5-Oxo-4,5-dihydrofuran-2-acetate  (cytosol)

2. Cystathionine b synthase (CYSTS_2)
   L-Homocysteine + L-Serine -> H2O + L Cystathionine  (cytosol)

3. Cystathionine g lyase (CYSTGL_1)
   H2O + L Cystathionine -> 2-Oxobutanoate + L-Cysteine + Ammonium  (cytosol)
   Genes: WP_010406642.1

4. SCYSSL (SCYSSL_1)
   2 Reduced glutathione + S-Sulfo-L-cysteine <-> L-Cysteine + Oxidized glutathione + H+ + Sulfite  (cytosol)

5. Biomass reaction (Growth)
   0.000215957 10-Formyltetrahydrofolate + 0.497466 L-Alanine + 0.000215957 S-Adenosyl-L-methionine + 0.286451 L-Arginine + 0.233442 L-Asparagine + 0.233442 L-Aspartate + 52.4155 ATP + 0.00504062 Calcium + 0.00504062 Chloride + 0.000557809 CoA + 9.68419e-05 Co2+ + 0.129292 CTP + 0.000686609 Cu2+ + 0.0886878 L-Cysteine + 0.0253397 DATP + 0.0261638 DCTP + 0.0261638 DGTP + 0.0253397 DTTP + 0.000215957 FAD + 0.00650293 Fe2+ + 0.00756142 Fe3+ + 0.254849 L-Glutamine + 0.254849 L-Glutamate + 0.59329 Glycine + 0.208303 GTP + 47.0666 H2O + 0.0917461 L-Histidine + 0.281354 L-Isoleucine + 0.189029 Potassium + 0.436303 L-Leucine + 0.332324 L-Lysine + 0.148832 L-Methionine + 0.00840103 Magnesium + 0.000215957 5,10-Methylenetetrahydrofolate + 0.000669178 Mn2+ + 9.68419e-05 Menaquinol 8 + 0.00177318 NAD+ + 0.000432883 NADP+ + 0.179414 L-Phenylalanine + 0.214074 L-Proline + 0.000215957 Pyridoxal 5'-phosphate + 0.000215957 Riboflavin + 0.208977 L-Serine + 0.004201 Sulfate + 0.000215957 5,6,7,8-Tetrahydrofolate + 0.000215957 Thiamine diphosphate + 0.245675 L-Threonine + 0.0550478 L-Tryptophan + 0.133541 L-Tyrosine + 0.0968419 Undecaprenyl-diphospho-N-acetylmuramoyl-(N-acetylglucosamine)-L-ala-D-glu-meso-2,6-diaminopimeloyl-D-ala-D-ala + 0.139553 UTP + 0.409798 L-Valine + 0.000330231 Zinc -> 52.2462 ADP + 52.2462 H+ + 52.242 Phosphate + 0.749462 Diphosphate  (cytosol)

6. 3 hydroxyacyl CoA dehydratase  3 hydroxydodecanoyl CoA (ECOAH5_2)
   (S)-3-Hydroxydodecanoyl-CoA <-> H2O + Trans Dodec 2 enoyl CoA  (cytosol)

7. NAD(P)H-flavin oxidoreductase (FLDO), EC 1.5.1.39
   Reduced FMN + NADP+ -> FMN + H+ + NADPH  (cytosol)
   Genes: WP_010406066.1

8. Glutaredoxin reductase (GRXR), EC 1.8.4.2
   Glutaredoxin (oxidized) + 2 Reduced glutathione -> Glutaredoxin (reduced) + Oxidized glutathione  (cytosol)
   Genes: WP_010402645.1 or WP_010402807.1

9. 3 hydroxyacyl CoA dehydrogenase  acetoacetyl CoA (HACD1_2)
   Acetoacetyl-CoA + H+ + NADH <-> NAD+ + S 3 Hydroxybutyryl CoA  (cytosol)
   Genes: WP_010405327.1

10. 3 hydroxyacyl CoA dehydratase  3 hydroxybutanoyl CoA (ECOAH1_2)
   S 3 Hydroxybutyryl CoA <-> Crotonoyl-CoA + H2O  (cytosol)

11. IMP cyclohydrolase (ICH), EC 3.5.4.10
   5-Formamido-1-(5-phospho-D-ribosyl)imidazole-4-carboxamide -> H2O + IMP  (cytosol)
   Genes: WP_010405905.1

12. 3-ketoacyl-CoA thiolase (KAT2), EC 2.3.1.9
   3-Oxohexanoyl-CoA + CoA -> Acetyl-CoA + Butanoyl-CoA  (cytosol)
   Genes: WP_010402464.1 or WP_010402787.1

13. 3-ketoacyl-CoA thiolase (KAT3), EC 2.3.1.9
   3-Oxooctanoyl-CoA + CoA -> Acetyl-CoA + Hexanoyl-CoA (n-C6:0CoA)  (cytosol)
   Genes: WP_010402464.1

14. 3-ketoacyl-CoA thiolase (KAT4), EC 2.3.1.9
   3-Oxodecanoyl-CoA + CoA -> Acetyl-CoA + Octanoyl-CoA (n-C8:0CoA)  (cytosol)
   Genes: WP_010402464.1

15. 3-ketoacyl-CoA thiolase (KAT5), EC 2.3.1.9
   3-Oxododecanoyl-CoA + CoA -> Acetyl-CoA + Decanoyl-CoA (n-C10:0CoA)  (cytosol)
   Genes: WP_010402464.1

16. 3-ketoacyl-CoA thiolase (KAT6), EC 2.3.1.9
   3-Oxotetradecanoyl-CoA + CoA -> Acetyl-CoA + Dodecanoyl-CoA (n-C12:0CoA)  (cytosol)
   Genes: WP_010402464.1

17. 3-ketoacyl-CoA thiolase (KAT7), EC 2.3.1.9
   3-Oxohexadecanoyl-CoA + CoA -> Acetyl-CoA + Tetradecanoyl-CoA (n-C14:0CoA)  (cytosol)
   Genes: WP_010402464.1

18. Succinyldiaminopimelate transaminase (SDPTAi), EC 2.6.1.17
   L-Glutamate + N-Succinyl-2-L-amino-6-oxoheptanedioate -> 2-Oxoglutarate + N-Succinyl-LL-2,6-diaminoheptanedioate  (cytosol)
   Genes: WP_010403855.1

19. Xylose isomerase (XYLI2i), EC 5.3.1.5
   D-Fructose -> D-Glucose  (cytosol)
   Genes: WP_010406610.1

Genes: WP_010406642.1, WP_010406066.1, WP_010402645.1, WP_010402807.1, WP_010405327.1, WP_010405905.1, WP_010402464.1, WP_010402787.1, WP_010403855.1, WP_010406610.1